SERPINE2
Organism: Gallus gallus

Receptors in cell-cell communication lists:
- LRP1 (Low-density lipoprotein receptor-related protein 1): listed by ConnectomeDB2025; inferred from the human pair; PMID 10896774, 15001579, 31792055, 8626514, 14596620
- LRP1B: listed by ConnectomeDB2025; inferred from the human pair; PMID 12194987
- LRP2: listed by ConnectomeDB2025; inferred from the human pair; PMID 8626514
- VLDLR (Very low-density lipoprotein receptor): listed by ConnectomeDB2025; inferred from the human pair; PMID 7592875